Pyrimidine biosynthesis in Truepera radiovictrix DSM 17093

Genome GCF_000092425.1 (Deinococcota); 9 of 10 orthologous groups present.

- PyrB, Asparta (COG0540; Hte carbamoyltransferase, catalytic subunit): TRAD_RS03215 (WP_013177149.1, 307 aa)
- AllB, Dihydroorotase (COG0044; EC 3.5.2.3): TRAD_RS03210 (WP_221401644.1, 423 aa), TRAD_RS04605 (WP_013177426.1, 458 aa), TRAD_RS07460 (WP_013177994.1, 447 aa)
- PyrD, Dihydroorotate dehydrogenase (COG0167; EC 1.3.5.2): TRAD_RS04600 (WP_013177425.1, 451 aa), TRAD_RS13485 (WP_013179166.1, 362 aa)
- PyrE, Orotate phosphoribosyltransferase (COG0461; EC 2.4.2.10): TRAD_RS07215 (WP_041947187.1, 178 aa)
- PyrF, Orotidine-5'-phosphate decarboxylase (COG0284; EC 4.1.1.23): TRAD_RS04050 (WP_041947132.1, 292 aa)
- Adk, Adenylate kinase (COG0563; EC 2.7.4.3): TRAD_RS05285 (WP_013177557.1, 195 aa)
- PyrH, Uridylate kinase (COG0528; EC 2.7.4.22): TRAD_RS13900 (WP_013179247.1, 247 aa)
- Ndk, Nucleoside diphosphate kinase (COG0105; EC 2.7.4.6): TRAD_RS14770 (WP_041947338.1, 139 aa)
- PyrG, CTP synthase (UTP-ammonia lyase) (COG0504; EC 6.3.4.2): TRAD_RS09670 (WP_013178433.1, 561 aa)
Not found in this genome: PyrC (COG0418)
